MapMan bin: Solute transport > carrier-mediated transport > APC superfamily > AAAP family > auxin transporter (AUX/LAX)
Species: Physcomitrium patens
Database: MapMan bin assignment (PLAZA 5.0)
Identifier: 24.2.3.4.5
Parent bin: Solute transport > carrier-mediated transport > APC superfamily > AAAP family

Genes assigned to this bin (8):
LOC112274869, LOC112279293, LOC112283739, LOC112286267, LOC112289353, LOC112292295, Pp3c19_12670, Pp3c9_3590
